7-cyano-7-deazaguanine biosynthesis in Anoxybacillus thermarum

Class: Purine metabolism. Proteins placed by automatic annotation (unreviewed entries).

Member: 6-carboxytetrahydropterin synthase (EC 4.1.2.50). Genes: LH47_00924 (A0A0D0QZQ3)
  7,8-dihydroneopterin 3'-triphosphate + H2O = 6-carboxy-5,6,7,8-tetrahydropterin + triphosphate + acetaldehyde + 2 H(+) [RHEA:27966]
Member: 7-carboxy-7-deazaguanine synthase (EC 4.3.99.3). Genes: queE (LH47_00925, A0A0D0S081)
  6-carboxy-5,6,7,8-tetrahydropterin + H(+) = 7-carboxy-7-carbaguanine + NH4(+) [RHEA:27974]
Member: 7-cyano-7-deazaguanine synthase (EC 6.3.4.20). Genes: queC (LH47_00923, A0A0D0QAF5)
  7-carboxy-7-carbaguanine + NH4(+) + 2 ATP = 7-cyano-7-carbaguanine + 2 AMP + 2 diphosphate + 2 H(+) [RHEA:27982]
